Organism: Photorhabdus australis subsp. thailandensis. Proteins placed by automatic annotation (unreviewed entries).

Sub-pathway: glutaryl-CoA from L-lysine
Step 6 of 6: dihydrolipoyllysine-residue succinyltransferase (EC 2.3.1.61). Genes: sucB (Ppb6_02894, A0A1C0U1J7)
  N(6)-[(R)-dihydrolipoyl]-L-lysyl-[protein] + succinyl-CoA = N(6)-[(R)-S(8)-succinyldihydrolipoyl]-L-lysyl-[protein] + CoA [RHEA:15213]

Pathway: L-lysine degradation via saccharopine pathway (amino-acid degradation) in Photorhabdus australis subsp. thailandensis.
